A KEGG organism pathway
Organism: Corynebacterium atrinae (Prokaryotes > Bacteria > Actinomycetota > Corynebacterium)
Derived from the reference map by orthology, which does not show that the pathway is active here.

Reactions
  Propanoyl-CoA => (S)-Methylmalonyl-CoA. ATP + Propanoyl-CoA + HCO3- <=> ADP + Orthophosphate + (S)-Methylmalonyl-CoA (R01859, EC 6.4.1.3). Catalysed by acetyl-CoA/propionyl-CoA/long-chain acyl-CoA carboxylase, biotin carboxylase, biotin carboxyl carrier protein: accC (CATRI_02425), accA1 (CATRI_02705); propionyl-CoA/long-chain acyl-CoA carboxylase carboxyl transferase subunit: accD1 (CATRI_02740), accD2 (CATRI_02745); acyl-CoA carboxylase epsilon subunit: CATRI_02735.
  Oxaloacetate + Propanoyl-CoA <=> 2-Methylcitrate. 2-Methylcitrate + CoA <=> Propanoyl-CoA + Oxaloacetate + H2O (R00931, EC 2.3.3.5). Catalysed by 2-methylcitrate synthase: prpC2 (CATRI_02680).
  2-Methylcitrate => (Z)-But-2-ene-1,2,3-tricarboxylate. 2-Methylcitrate <=> (Z)-But-2-ene-1,2,3-tricarboxylate + H2O (R04424, EC 4.2.1.79). Catalysed by 2-methylcitrate dehydratase: prpD (CATRI_02670).
  (Z)-But-2-ene-1,2,3-tricarboxylate <=> (2S,3R)-3-Hydroxybutane-1,2,3-tricarboxylate. (2S,3R)-3-Hydroxybutane-1,2,3-tricarboxylate <=> (Z)-But-2-ene-1,2,3-tricarboxylate + H2O (R04425, EC 4.2.1.99). Catalysed by aconitate hydratase A / 2-methylisocitrate dehydratase: acn (CATRI_06730).
  (2S,3R)-3-Hydroxybutane-1,2,3-tricarboxylate <=> Succinate. (2S,3R)-3-Hydroxybutane-1,2,3-tricarboxylate <=> Pyruvate + Succinate (R00409, EC 4.1.3.30). Catalysed by isocitrate/methylisocitrate lyase: aceA (CATRI_03855); methylisocitrate lyase: bcpA (CATRI_02675).
  Propanoyl phosphate <=> Propanoyl-CoA. Propanoyl-CoA + Orthophosphate <=> Propanoyl phosphate + CoA (R00921, EC 2.3.1.8). Catalysed by phosphate acetyltransferase: pta (CATRI_11775).
  2-Oxobutanoate <=> Propanoyl-CoA. 2-Oxobutanoate + CoA <=> Propanoyl-CoA + Formate (R06987, EC 2.3.1.54). Catalysed by formate C-acetyltransferase: pflB2 (CATRI_06320).
  Enzyme N6-(dihydrolipoyl)lysine => Enzyme N6-(lipoyl)lysine. Enzyme N6-(dihydrolipoyl)lysine + NAD+ <=> Enzyme N6-(lipoyl)lysine + NADH + H+ (R07618, EC 1.8.1.4). Catalysed by dihydrolipoyl dehydrogenase: lpd (CATRI_01425).
  Propanoate <=> Propanoyl phosphate. ATP + Propanoate <=> ADP + Propanoyl phosphate (R01353, EC 2.7.2.1). Catalysed by acetate kinase: ackA (CATRI_11770).
  Propenoyl-CoA => Propanoyl-CoA. Propanoyl-CoA + NADP+ <=> Propenoyl-CoA + NADPH + H+ (R00919, EC 1.3.1.-). Catalysed by acrylyl-CoA reductase (NADPH): acuI (CATRI_12945).
  beta-Alanine <=> 3-Oxopropanoate. beta-Alanine + 2-Oxoglutarate <=> 3-Oxopropanoate + L-Glutamate (R00908, EC 2.6.1.19). Catalysed by 4-aminobutyrate aminotransferase / (S)-3-amino-2-methylpropionate transaminase / 5-aminovalerate transaminase: puuE (CATRI_03810).
  Acetyl-CoA => Malonyl-CoA. ATP + Acetyl-CoA + HCO3- <=> ADP + Orthophosphate + Malonyl-CoA (R00742, EC 6.4.1.2). Catalysed by acetyl-CoA/propionyl-CoA/long-chain acyl-CoA carboxylase, biotin carboxylase, biotin carboxyl carrier protein: accC, accA1.
  2-Hydroxybutanoic acid <=> 2-Oxobutanoate. 2-Hydroxybutanoic acid + NAD+ <=> 2-Oxobutanoate + NADH + H+ (R01000, EC 1.1.1.27). Catalysed by L-lactate dehydrogenase: ldhA (CATRI_12585).

The pathway described above: Propanoate metabolism - Corynebacterium atrinae
KEGG pathway catr00640
Class: Metabolism > Carbohydrate metabolism

Modules complete in this genome
  Methylcitrate cycle (M00982)
